Organism: Dioscorea dumetorum
Source: MapMan bin assignment (PLAZA 5.0)

Genes assigned to this bin (1):
- DDU512G0407

MapMan bin: Vesicle trafficking > post-Golgi trafficking > vesicle tethering > Golgin-mediated tethering > golgin (GC3/GC4)
Identifier: 22.3.4.10.5
Parent bin: Vesicle trafficking > post-Golgi trafficking > vesicle tethering > Golgin-mediated tethering
